Taurine biosynthesis in Baryphthengus martii

Class: Organosulfur biosynthesis. Proteins placed by automatic annotation (unreviewed entries).

Sub-pathway: hypotaurine from L-cysteine
Step 1 of 2: cysteine dioxygenase (EC 1.13.11.20). Genes: Cdo1 (BARMAR_R14048, A0A7K9ECR8)
  L-cysteine + O2 = 3-sulfino-L-alanine + H(+) [RHEA:20441]
